Oxidative phosphorylation - Ectopseudomonas chengduensis
KEGG pathway pche00190
Organism: Ectopseudomonas chengduensis (Prokaryotes > Bacteria > other Gammaproteobacteria > Ectopseudomonas)
Derived from the reference map by orthology, which does not show that the pathway is active here.
Class: Metabolism > Energy metabolism

Reactions
  Succinate + Quinone => Fumarate + Hydroquinone. Quinone + Succinate <=> Hydroquinone + Fumarate (R02164, EC 1.3.5.1). Catalysed by succinate dehydrogenase flavoprotein subunit: sdhA (QYM18_20840); succinate dehydrogenase iron-sulfur subunit: QYM18_20835; succinate dehydrogenase cytochrome b subunit: sdhC (QYM18_20850); succinate dehydrogenase membrane anchor subunit: sdhD (QYM18_20845).
  Ubiquinone + NADH + H+ => Ubiquinol + NAD+. Ubiquinone + NADH + H+ + 4 H+ <=> Ubiquinol + NAD+ + 4 H+ (R11945, EC 7.1.1.2). Catalysed by NADH-quinone oxidoreductase subunit A: QYM18_18775; NADH-quinone oxidoreductase subunit B: QYM18_18770; NADH-quinone oxidoreductase subunit E: nuoE (QYM18_18760); NADH-quinone oxidoreductase subunit F: nuoF (QYM18_18755); NADH-quinone oxidoreductase subunit G: nuoG (QYM18_18750); NADH-quinone oxidoreductase subunit H: nuoH (QYM18_18745); NADH-quinone oxidoreductase subunit I: nuoI (QYM18_18740); NADH-quinone oxidoreductase subunit J: nuoJ (QYM18_18735); NADH-quinone oxidoreductase subunit K: nuoK (QYM18_18730); NADH-quinone oxidoreductase subunit L: nuoL (QYM18_18725); NADH-quinone oxidoreductase subunit M: nuoM (QYM18_18720); NADH-quinone oxidoreductase subunit N: nuoN (QYM18_18715); NADH-quinone oxidoreductase subunit C/D: nuoC (QYM18_18765).

Other genes on the map
  QYM18_11620: NAD(P)/FAD-dependent oxidoreductase [K03885; EC 1.6.5.9]
  QYM18_19755: FAD-dependent oxidoreductase [K03885; EC 1.6.5.9]
  petA (QYM18_12350): ubiquinol-cytochrome c reductase iron-sulfur subunit [K00411; EC 7.1.1.8]
  QYM18_12355: cytochrome bc complex cytochrome b subunit [K00412]
  QYM18_12360: cytochrome c1 [K00413]
  cyoE (QYM18_08380): heme o synthase [K02257; EC 2.5.1.141]
  cyoE (QYM18_15355): heme o synthase [K02257; EC 2.5.1.141]
  cyoD (QYM18_15350): cytochrome o ubiquinol oxidase subunit IV [K02300]
  QYM18_08355: cytochrome c oxidase subunit 3 [K02276; EC 7.1.1.9]
  ctaD (QYM18_08345): cytochrome c oxidase subunit I [K02274; EC 7.1.1.9]
  ctaD (QYM18_20205): cytochrome c oxidase subunit I [K15408; EC 7.1.1.9]
  coxB (QYM18_08340): cytochrome c oxidase subunit II [K02275; EC 7.1.1.9]
  coxB (QYM18_20200): cytochrome c oxidase subunit II [K02275; EC 7.1.1.9]
  QYM18_08350: cytochrome c oxidase assembly protein [K02258]
  QYM18_08375: COX15/CtaA family protein [K02259; EC 1.17.99.9]
  ccoN (QYM18_18165): cytochrome-c oxidase, cbb3-type subunit I [K00404; EC 7.1.1.9]
  ccoN (QYM18_18185): cytochrome-c oxidase, cbb3-type subunit I [K00404; EC 7.1.1.9]
  ccoO (QYM18_18160): cytochrome-c oxidase, cbb3-type subunit II [K00405]
  ccoO (QYM18_18180): cytochrome-c oxidase, cbb3-type subunit II [K00405]
  QYM18_18155: CcoQ/FixQ family Cbb3-type cytochrome c oxidase assembly chaperone [K00407]
  QYM18_18175: CcoQ/FixQ family Cbb3-type cytochrome c oxidase assembly chaperone [K00407]
  ccoP (QYM18_18150): cytochrome-c oxidase, cbb3-type subunit III [K00406]
  ccoP (QYM18_18170): cytochrome-c oxidase, cbb3-type subunit III [K00406]
  cyoC (QYM18_15345): cytochrome o ubiquinol oxidase subunit III [K02299]
  cyoB (QYM18_15340): cytochrome o ubiquinol oxidase subunit I [K02298; EC 7.1.1.3]
  cyoA (QYM18_15335): ubiquinol oxidase subunit II [K02297; EC 7.1.1.3]
  QYM18_11480: cytochrome ubiquinol oxidase subunit I [K00425; EC 7.1.1.7]
  cydB (QYM18_11485): cytochrome d ubiquinol oxidase subunit II [K00426; EC 7.1.1.7]
  atpA (QYM18_07610): F0F1 ATP synthase subunit alpha [K02111; EC 7.1.2.2, 7.2.2.1]
  atpD (QYM18_07600): F0F1 ATP synthase subunit beta [K02112; EC 7.1.2.2, 7.2.2.1]
  atpG (QYM18_07605): F0F1 ATP synthase subunit gamma [K02115]
  QYM18_07615: F0F1 ATP synthase subunit delta [K02113]
  QYM18_07595: F0F1 ATP synthase subunit epsilon [K02114]
  atpB (QYM18_07630): F0F1 ATP synthase subunit A [K02108]
  QYM18_07620: F0F1 ATP synthase subunit B [K02109]
  atpE (QYM18_07625): F0F1 ATP synthase subunit C [K02110]
  QYM18_13920: inorganic diphosphatase [K01507; EC 3.6.1.1]
  ppa (QYM18_03780): inorganic diphosphatase [K01507; EC 3.6.1.1]
  ppk1 (QYM18_09260): polyphosphate kinase 1 [K00937; EC 2.7.4.1]

Modules complete in this genome
  Cytochrome c oxidase, cbb3-type (M00156)
  NADH:quinone oxidoreductase, prokaryotes (M00144)
  Succinate dehydrogenase, prokaryotes (M00149)
  Cytochrome bc1 complex respiratory unit (M00151)
  Cytochrome c oxidase, prokaryotes (M00155)
  Cytochrome o ubiquinol oxidase (M00417)
  F-type ATPase, prokaryotes and chloroplasts (M00157)
